Organism: Lichenicola cladoniae. Proteins placed by automatic annotation (unreviewed entries).

Sub-pathway: phosphatidylglycerol from CDP-diacylglycerol
Step 2 of 2: phosphatidylglycerophosphatase (EC 3.1.3.27). Genes: HN018_09800 (A0A6M8HPB9)
  a 1,2-diacyl-sn-glycero-3-phospho-(1'-sn-glycero-3'-phosphate) + H2O = a 1,2-diacyl-sn-glycero-3-phospho-(1'-sn-glycerol) + phosphate [RHEA:33751]

Pathway: phosphatidylglycerol biosynthesis (phospholipid metabolism) in Lichenicola cladoniae.
